Organism: Oropetium thomaeum
Source: MapMan bin assignment (PLAZA 5.0)

Genes assigned to this bin (1):
- Ot_Chr10_g17072

MapMan bin: Carbohydrate metabolism > nucleotide sugar biosynthesis > GDP-L-fucose biosynthesis > de novo biosynthesis > GDP-D-mannose 4,6-dehydratase (MUR1)
Identifier: 3.13.2.1.1
Parent bin: Carbohydrate metabolism > nucleotide sugar biosynthesis > GDP-L-fucose biosynthesis > de novo biosynthesis
